A KEGG organism pathway
Organism: Sulfurovum lithotrophicum (Prokaryotes > Bacteria > Campylobacterota > Sulfurovum)
Derived from the reference map by orthology, which does not show that the pathway is active here.

[Reactions]
  1D-myo-Inositol 3-phosphate => myo-Inositol. 1D-myo-Inositol 3-phosphate + H2O <=> myo-Inositol + Orthophosphate (R01187, EC 3.1.3.25). Catalysed by myo-inositol-1(or 4)-monophosphatase: YH65_07415.
  Inositol 1-phosphate => myo-Inositol. Inositol 1-phosphate + H2O <=> myo-Inositol + Orthophosphate (R01185, EC 3.1.3.25). Catalysed by myo-inositol-1(or 4)-monophosphatase: YH65_07415.
  Glycerone phosphate => D-Glyceraldehyde 3-phosphate. D-Glyceraldehyde 3-phosphate <=> Glycerone phosphate (R01015, EC 5.3.1.1). Catalysed by triosephosphate isomerase (TIM): YH65_00600.
  myo-Inositol 4-phosphate => myo-Inositol. myo-Inositol 4-phosphate + H2O <=> myo-Inositol + Orthophosphate (R01186, EC 3.1.3.25). Catalysed by myo-inositol-1(or 4)-monophosphatase: YH65_07415.

The pathway described above: Inositol phosphate metabolism - Sulfurovum lithotrophicum
KEGG pathway slh00562
Class: Metabolism > Carbohydrate metabolism
